MapMan bin: Nucleotide metabolism > purines > catabolism > allantoate amidohydrolase (AAH)
Species: Brassica oleracea
Database: MapMan bin assignment (PLAZA 5.0)
Identifier: 6.1.5.8
Parent bin: Nucleotide metabolism > purines > catabolism

Genes assigned to this bin (1):
- BolC7t45575H
